# RNA biosynthesis > transcriptional regulation > NIN-like  transcription factor superfamily

Organism: Musa acuminata
Source: MapMan bin assignment (PLAZA 5.0)

RNA biosynthesis > transcriptional regulation > NIN-like  transcription factor superfamily > transcription factor (RKD) (5):
Ma08_g31120, Ma04_g08650, Ma08_g13900, Ma03_g07760, Ma04_g16480

RNA biosynthesis > transcriptional regulation > NIN-like  transcription factor superfamily > transcription factor (NLP) (11):
Ma01_g11360, Ma02_g02550, Ma02_g07760, Ma03_g03070, Ma03_g15290, Ma03_g26430, Ma05_g21510, Ma06_g30420, Ma08_g04220, Ma08_g29460, Ma11_g20740

Identifier: 15.5.6
Parent bin: RNA biosynthesis > transcriptional regulation
Child terms with annotated genes: RNA biosynthesis > transcriptional regulation > NIN-like  transcription factor superfamily > transcription factor (RKD) (5); RNA biosynthesis > transcriptional regulation > NIN-like  transcription factor superfamily > transcription factor (NLP) (11)
